EMBL GEMs Leptospira biflexa serovar Patoc strain Patoc 1 Paris: Transport, Outer Membrane
Organism: Leptospira biflexa serovar Patoc strain Patoc 1 Paris
13 reactions and 3 genes.
The model file names no subsystems; reactions are grouped by the subsystem or pathway that their identifiers have in BiGG, VMH, KEGG or MetaCyc, so a group may be only a fragment of its pathway.

1. 3,4DHBZt2
   3,4-Dihydroxybenzoate [extracellular space] <=> 3,4-Dihydroxybenzoate [periplasm]
   Genes: WP_012388413.1

2. 4-Hydroxybenzoate transport (extracellular)
   4-Hydroxybenzoate [extracellular space] <=> 4-Hydroxybenzoate [periplasm]
   Genes: WP_012389602.1 or WP_012390084.1

3. Arsenate transporter (extracellular to periplasm)
   Arsenate [extracellular space] <=> Arsenate [periplasm]
   Genes: WP_012389602.1 or WP_012390084.1

4. Butanol transport via diffusion (extracellular to periplasm)
   Butanol [extracellular space] <=> Butanol [periplasm]
   Genes: WP_012389602.1 or WP_012390084.1

5. Cromate transport via diffusion (extracellular to periplasm)
   Chromate [extracellular space] <=> Chromate [periplasm]
   Genes: WP_012389602.1 or WP_012390084.1

6. Fatty acid (dodecanoate) transport via facilitated irreversible diffusion (extracellular to periplasm)
   Dodecanoate (n-C12:0) [extracellular space] => Dodecanoate (n-C12:0) [periplasm]

7. Guanine transport via diffusion (extracellular to periplasm)
   Guanine [extracellular space] <=> Guanine [periplasm]
   Genes: WP_012389602.1 or WP_012390084.1

8. Isobutyrate transport via diffusion (extracellular to periplasm)
   Isobutyrate [extracellular space] <=> Isobutyrate [periplasm]
   Genes: WP_012389602.1 or WP_012390084.1

9. KDO(2)-lipid IV A transport via vector (periplasm to extracellular)
   KDO(2)-lipid IV(A) [periplasm] => KDO(2)-lipid IV(A) [extracellular space]

10. Oxalate:Formate antiporter (extracellular to periplasm)
   Oxalate [extracellular space] <=> Oxalate [periplasm]
   Genes: WP_012389602.1 or WP_012390084.1

11. Propanol transport via diffusion (extracellular to periplasm)
   1-Propanol [extracellular space] <=> 1-Propanol [periplasm]
   Genes: WP_012389602.1 or WP_012390084.1

12. Toluene  outer membrane porin transport
   Toluene [extracellular space] <=> Toluene [periplasm]
   Genes: WP_012389602.1 or WP_012390084.1

13. Tetradecenoate transport via facilitated irreversible diffusion (extracellular to periplasm)
   Tetradecenoate (n-C14:1) [extracellular space] => Tetradecenoate (n-C14:1) [periplasm]

Genes: WP_012388413.1, WP_012389602.1, WP_012390084.1